A KEGG organism pathway
Organism: Pseudonaja textilis (eastern brown snake) (Eukaryotes > Animals > Reptiles > Squamata)
Derived from the reference map by orthology, which does not show that the pathway is active here.

Interactions and regulation (reference wiring, genes placed by orthology)
L-Noradrenaline activates ADRB1 and ADRB2.
ADRB1 activates GNAS.
GNAS activates ADCY1 group (ADCY1, ADCY2, ADCY3, ADCY4, ADCY5, ADCY6, ADCY7, ADCY8, ADCY9).
ADCY1 group activates RAPGEF3/RAPGEF4.
RAPGEF3/RAPGEF4 activates MAPK11 group (MAPK11, MAPK12, MAPK13, MAPK14, 113447763 [P38], 113447794 [P38]).
ADRB2 activates GNAS and GNAI1/GNAI3/GNAI2.
GNAI1/GNAI3/GNAI2 activates MAPK3/MAPK1 and PIK3CG/PIK3R5/PIK3R6.
PIK3CG/PIK3R5/PIK3R6 activates AKT1/AKT3/AKT2.
L-Adrenaline activates ADRB1 and ADRB2.
Isoproterenol activates ADRB1 and ADRB2.
KCNK2 binds POPDC1/POPDC2/POPDC3.
3',5'-Cyclic AMP activates PRKACA/PRKACB and POPDC1/POPDC2/POPDC3.
PRKACA/PRKACB activates ATP1A1 group (ATP1A1, ATP1B3, ATP1B4, ATP1B1, ATP1B2, 113449261 [ATP1A]), SLC9A1, KCNQ1/KCNE1/113437229 [KCNQ1], ATP2B1 group (ATP2B1, ATP2B3, ATP2B4, ATP2B2, 113445403 [ATP2B]), SLC8A1 group (SLC8A1, SLC8A3, SLC8A2, 113446579 [SLC8A]), SCN1B/SCN4B, CACNA1C group (CACNA1C, CACNA1D, CACNA1F, CACNA1S, CACNB1, CACNB2, CACNB3, CACNB4, CACNA2D1, CACNA2D2, CACNA2D3, CACNA2D4, CACNG1, CACNG2, CACNG3, CACNG4, CACNG5, CACNG6, CACNG7, CACNG8, 113447751 [CACNA1S], 113450906 [CACNG7]), RYR2, TNNI3, PLN, PPP1R1A and CREB1 group (CREB1, ATF2, ATF4, CREB3L1, CREB3, CREB3L3, CREB3L2, CREB3L4, CREB5, ATF6B) by phosphorylation.
TNNI3 binds TPM2/TPM3/TPM4.
TPM2/TPM3/TPM4 binds ACTC1.
ACTC1 binds MYL2/MYL3/MYL4.
PLN binds ATP2A3/113453185 [ATP2A].
PPP1R1A inhibits PPP1CB/PPP1CA/PPP1CC.
PPP1CB/PPP1CA/PPP1CC activates PLN by dephosphorylation.
PPP2CB group (PPP2CB, PPP2R1A, PPP2R2B, PPP2R2C, PPP2R2D, PPP2R2A, PPP2R3A, PPP2R3C, PPP2R3B, PPP2R5A, PPP2R5D, PPP2R5C, PPP2R5E, PPP2R5B) inhibits CACNA1C group and RYR2 by dephosphorylation.
Calcium cation activates CALM2 group (CALM2, CALML4, CALM1, CALM3, CALML6, 113437332 [CALM], 113446645 [CALM]) and RYR2.
CALM2 group activates CAMK2A group (CAMK2A, CAMK2D, CAMK2G, CAMK2B).
CAMK2A group activates SCN1B/SCN4B, CACNA1C group and RYR2 by phosphorylation.
PPP1CB/PPP1CA/PPP1CC inhibits CACNA1C group and RYR2 by dephosphorylation.
Calcium cation binds TNNC1.
TNNC1 binds TNNT2 and TNNI3.
TNNT2 binds TNNI3.
TNNT2 dissociates from ACTC1.
PPP2CB group inhibits PPP1R1A by dephosphorylation.
L-Noradrenaline activates ADRA1A/ADRA1D.
ADRA1A/ADRA1D activates 113438459 [GNAQ].
113438459 [GNAQ] activates PLCB2 group (PLCB2, PLCB4, PLCB1, PLCB3).
PLCB2 group activates Diacylglycerol and D-myo-Inositol 1,4,5-trisphosphate.
Diacylglycerol activates PRKCA.
PRKCA activates PPP1R1A by phosphorylation.
PRKCA activates MAPK3/MAPK1.
MAPK3/MAPK1 activates RPS6KA5.
RPS6KA5 activates CREB1 group by phosphorylation.
L-Adrenaline activates ADRA1A/ADRA1D.
AGT activates AGTR1/AGTR2.
AGTR1/AGTR2 activates 113438459 [GNAQ].
PPP2CB group inhibits TNNI3 by dephosphorylation.
Calcium cation activates PRKCA.

Genes
ATP1A1 (113444516): sodium/potassium-transporting ATPase subunit alpha-1 [K01539; EC 7.2.2.13]
113449261: sodium/potassium-transporting ATPase subunit alpha-2 [K01539; EC 7.2.2.13]
ATP1B3 (113436866): sodium\/potassium-transporting ATPase subunit beta-3 [K01540]
ATP1B4 (113437779): protein ATP1B4 isoform X1 [K01540]
ATP1B1 (113451053): sodium\/potassium-transporting ATPase subunit beta-1 [K01540]
ATP1B2 (113451335): sodium\/potassium-transporting ATPase subunit beta-2 isoform X1 [K01540]
BCL2 (113436597): apoptosis regulator Bcl-2 [K02161]
CALM2 (113433340): calmodulin-2 [K02183]
113437332: calmodulin-like [K02183]
CALML4 (113442069): calmodulin-like protein 4 isoform X1 [K02183]
CALM1 (113444299): calmodulin-1 [K02183]
CALM3 (113445922): calmodulin-3 [K02183]
CALML6 (113446254): calmodulin-like protein 6 [K02183]
113446645: calmodulin-like [K02183]
PRKCA (113443192): protein kinase C alpha type [K02677; EC 2.7.11.13]
PPP2R1A (113448163): serine\/threonine-protein phosphatase 2A 65 kDa regulatory subunit A alpha isoform [K03456]
ADRA1A (113445631): alpha-1A adrenergic receptor-like [K04135]
ADRA1A (113445674): alpha-1A adrenergic receptor isoform X1 [K04135]
ADRA1D (113448304): alpha-1D adrenergic receptor [K04137]
ADRB1 (113439120): beta-1 adrenergic receptor [K04141]
ADRB2 (113433681): beta-2 adrenergic receptor [K04142]
AGTR1 (113436883): type-1 angiotensin II receptor [K04166]
AGTR2 (113446769): type-2 angiotensin II receptor [K04167]
PRKACA (113433613): cAMP-dependent protein kinase catalytic subunit alpha isoform X1 [K04345; EC 2.7.11.11]
PRKACB (113436070): cAMP-dependent protein kinase catalytic subunit beta isoform X1 [K04345; EC 2.7.11.11]
RAPGEF4 (113434185): Rap guanine nucleotide exchange factor 4 [K04351]
PPP2R2B (113433702): serine\/threonine-protein phosphatase 2A 55 kDa regulatory subunit B beta isoform isoform X1 [K04354]
PPP2R2C (113435914): serine\/threonine-protein phosphatase 2A 55 kDa regulatory subunit B gamma isoform-like [K04354]
PPP2R2D (113442736): serine\/threonine-protein phosphatase 2A 55 kDa regulatory subunit B delta isoform isoform X1 [K04354]
PPP2R2A (113445617): serine\/threonine-protein phosphatase 2A 55 kDa regulatory subunit B alpha isoform [K04354]
PPP2R2A (113445667): serine\/threonine-protein phosphatase 2A 55 kDa regulatory subunit B alpha isoform [K04354]
MAPK3 (113443485): mitogen-activated protein kinase 1-like [K04371; EC 2.7.11.24]
MAPK1 (113446490): mitogen-activated protein kinase 1 [K04371; EC 2.7.11.24]
ATF4 (113433792): cyclic AMP-dependent transcription factor ATF-4 [K04374]
PPP2CB (113444180): serine\/threonine-protein phosphatase 2A catalytic subunit beta isoform [K04382; EC 3.1.3.16]
MAPK11 (113445070): mitogen-activated protein kinase 11 [K04441; EC 2.7.11.24]
MAPK12 (113445079): mitogen-activated protein kinase 12 isoform X1 [K04441; EC 2.7.11.24]
MAPK13 (113446951): p38 MAP kinase [K04441; EC 2.7.11.24]
MAPK14 (113446987): p38 MAP kinase [K04441; EC 2.7.11.24]
113447763: p38 MAP kinase [K04441; EC 2.7.11.24]
113447794: p38 MAP kinase [K04441; EC 2.7.11.24]
RPS6KA5 (113444322): ribosomal protein S6 kinase alpha-5 isoform X1 [K04445; EC 2.7.11.1]
ATF2 (113434057): cyclic AMP-dependent transcription factor ATF-2 isoform X1 [K04450]
AKT1 (113435046): RAC-alpha serine/threonine-protein kinase [K04456; EC 2.7.11.1]
AKT3 (113439387): RAC-gamma serine/threonine-protein kinase isoform X1 [K04456; EC 2.7.11.1]
AKT2 (113450329): RAC-beta serine/threonine-protein kinase isoform X1 [K04456; EC 2.7.11.1]
CAMK2A (113433811): calcium/calmodulin-dependent protein kinase type II subunit alpha [K04515; EC 2.7.11.17]
CAMK2D (113434772): calcium/calmodulin-dependent protein kinase type II subunit delta isoform X1 [K04515; EC 2.7.11.17]
CAMK2G (113443011): calcium/calmodulin-dependent protein kinase type II subunit gamma isoform X1 [K04515; EC 2.7.11.17]
CAMK2B (113447676): calcium/calmodulin-dependent protein kinase type II subunit beta isoform X1 [K04515; EC 2.7.11.17]
GNAI1 (113436626): guanine nucleotide-binding protein G(i) subunit alpha [K04630]
GNAI3 (113440525): guanine nucleotide-binding protein G(i) subunit alpha [K04630]
GNAI2 (113454234): guanine nucleotide-binding protein G(i) subunit alpha [K04630]
GNAS (113434327): guanine nucleotide-binding protein G(s) subunit alpha isoform X1 [K04632]
113438459: guanine nucleotide-binding protein G(q) subunit alpha [K04634]
SCN1B (113448241): voltage-gated sodium channel type I beta [K04845]
SCN4B (113441864): voltage-gated sodium channel type IV beta [K04848]
CACNA1C (113447447): voltage-dependent L-type calcium channel subunit alpha-1C [K04850]
CACNA1D (113449745): voltage-dependent L-type calcium channel subunit alpha-1D [K04851]
CACNA1F (113443408): LOW QUALITY PROTEIN: voltage-dependent L-type calcium channel subunit alpha-1F [K04853]
CACNA1S (113446940): voltage-dependent L-type calcium channel subunit alpha-1S-like [K04857]
113447751: voltage-dependent L-type calcium channel subunit alpha-1S-like [K04857]
CACNA2D1 (113436564): voltage-dependent calcium channel subunit alpha-2/delta-1 isoform X1 [K04858]
CACNA2D2 (113453910): voltage-dependent calcium channel subunit alpha-2/delta-2 isoform X1 [K04859]
CACNA2D3 (113449736): voltage-dependent calcium channel subunit alpha-2/delta-3 [K04860]
CACNA2D4 (113437976): voltage-dependent calcium channel subunit alpha-2/delta-4 [K04861]
CACNB1 (113447383): voltage-dependent L-type calcium channel subunit beta-1 [K04862]
CACNB2 (113446447): voltage-dependent L-type calcium channel subunit beta-2 [K04863]
CACNB3 (113445485): voltage-dependent L-type calcium channel subunit beta-3 [K04864]
CACNB4 (113434160): voltage-dependent L-type calcium channel subunit beta-4 [K04865]
CACNG1 (113443116): voltage-dependent calcium channel gamma-1 subunit [K04866]
CACNG2 (113435837): voltage-dependent calcium channel gamma-2 subunit [K04867]
CACNG3 (113438992): voltage-dependent calcium channel gamma-3 subunit [K04868]
CACNG4 (113443141): voltage-dependent calcium channel gamma-4 subunit [K04869]
CACNG5 (113443187): voltage-dependent calcium channel gamma-5 subunit [K04870]
CACNG6 (113443683): voltage-dependent calcium channel gamma-6 subunit isoform X1 [K04871]
CACNG7 (113443650): voltage-dependent calcium channel gamma-7 subunit [K04872]
113450906: voltage-dependent calcium channel gamma-7 subunit-like [K04872]
CACNG8 (113443633): voltage-dependent calcium channel gamma-8 subunit [K04873]
KCNE1 (113436253): potassium voltage-gated channel Isk-related subfamily E member 1 [K04894]
KCNK2 (113433039): potassium channel subfamily K member 2 [K04913]
113437229: potassium voltage-gated channel KQT-like subfamily member 1 [K04926]
KCNQ1 (113440271): potassium voltage-gated channel KQT-like subfamily member 1 [K04926]
RYR2 (113439239): ryanodine receptor 2 [K04962]
SLC9A1 (113437502): sodium/hydrogen exchanger 1 [K05742]
SLC8A1 (113433380): solute carrier family 8 (sodium/calcium exchanger) [K05849]
SLC8A3 (113439110): solute carrier family 8 (sodium/calcium exchanger) [K05849]
SLC8A2 (113445996): solute carrier family 8 (sodium/calcium exchanger) [K05849]
113446579: solute carrier family 8 (sodium/calcium exchanger) [K05849]
ATP2B1 (113435199): P-type Ca2+ transporter type 2B [K05850; EC 7.2.2.10]
ATP2B3 (113443270): P-type Ca2+ transporter type 2B [K05850; EC 7.2.2.10]
113445403: P-type Ca2+ transporter type 2B [K05850; EC 7.2.2.10]
ATP2B4 (113446144): P-type Ca2+ transporter type 2B [K05850; EC 7.2.2.10]
ATP2B2 (113452930): P-type Ca2+ transporter type 2B [K05850; EC 7.2.2.10]
PLN (113439550): phospholamban [K05852]
ATP2A3 (113441509): sarcoplasmic/endoplasmic reticulum calcium ATPase 3 [K05853; EC 7.2.2.10]
113453185: sarcoplasmic/endoplasmic reticulum calcium ATPase 2 [K05853; EC 7.2.2.10]
PLCB2 (113442603): 1-phosphatidylinositol 4,5-bisphosphate phosphodiesterase beta-2 [K05858; EC 3.1.4.11]
PLCB4 (113442692): 1-phosphatidylinositol 4,5-bisphosphate phosphodiesterase beta-4 isoform X1 [K05858; EC 3.1.4.11]
PLCB1 (113442728): 1-phosphatidylinositol 4,5-bisphosphate phosphodiesterase beta-1 isoform X1 [K05858; EC 3.1.4.11]
PLCB3 (113446578): 1-phosphatidylinositol 4,5-bisphosphate phosphodiesterase beta-3 [K05858; EC 3.1.4.11]
TNNC1 (113453513): troponin C, slow skeletal and cardiac muscles [K05865]
CREB1 (113441014): cyclic AMP-responsive element-binding protein 1 [K05870]
PPP1CB (113433198): serine/threonine-protein phosphatase PP1-beta catalytic subunit isoform X1 [K06269; EC 3.1.3.16]
PPP1CA (113441108): serine/threonine-protein phosphatase PP1-alpha catalytic subunit [K06269; EC 3.1.3.16]
PPP1CC (113448621): serine/threonine-protein phosphatase PP1-gamma catalytic subunit isoform X1 [K06269; EC 3.1.3.16]
RAPGEF3 (113444818): Rap guanine nucleotide exchange factor 3 [K08014]
ADCY1 (113437370): adenylate cyclase type 1 [K08041; EC 4.6.1.1]
ADCY2 (113436537): adenylate cyclase type 2 [K08042; EC 4.6.1.1]
ADCY3 (113446325): adenylate cyclase type 3 isoform X1 [K08043; EC 4.6.1.1]
ADCY4 (113450840): adenylate cyclase type 4 [K08044; EC 4.6.1.1]
ADCY5 (113441153): adenylate cyclase type 5 [K08045; EC 4.6.1.1]
ADCY6 (113445503): adenylate cyclase type 6 isoform X1 [K08046; EC 4.6.1.1]
ADCY7 (113444984): adenylate cyclase type 7 [K08047; EC 4.6.1.1]
ADCY8 (113438325): adenylate cyclase type 8 isoform X1 [K08048; EC 4.6.1.1]
ADCY9 (113438988): adenylate cyclase type 9 [K08049; EC 4.6.1.1]
PPP1R1A (113444857): protein phosphatase 1 regulatory subunit 1A isoform X1 [K08050]
CREB5 (113441289): cyclic AMP-responsive element-binding protein 5 [K09047]
CREB3L1 (113440930): cyclic AMP-responsive element-binding protein 3 [K09048]
CREB3 (113449677): cyclic AMP-responsive element-binding protein 3 [K09048]
CREB3L3 (113450348): cyclic AMP-responsive element-binding protein 3 [K09048]
CREB3L2 (113451289): cyclic AMP-responsive element-binding protein 3 [K09048]
CREB3L4 (113451941): cyclic AMP-responsive element-binding protein 3 [K09048]
ATF6B (113449078): cyclic AMP-dependent transcription factor ATF-6 beta [K09049]
TPM3 (113451946): tropomyosin 3 [K09290]
AGT (113439338): angiotensinogen [K09821]
MYL2 (113448652): myosin regulatory light chain 2 [K10351]
TPM2 (113449678): tropomyosin 2 [K10374]
TPM4 (113435179): tropomyosin 4 [K10375]
PPP2R3A (113436754): serine\/threonine-protein phosphatase 2A regulatory subunit B'' subunit alpha isoform X1 [K11583]
PPP2R3C (113438684): serine\/threonine-protein phosphatase 2A regulatory subunit B'' subunit gamma [K11583]
PPP2R3B (113440819): serine\/threonine-protein phosphatase 2A regulatory subunit B'' subunit beta [K11583]
PPP2R5A (113433290): serine\/threonine-protein phosphatase 2A 56 kDa regulatory subunit alpha isoform isoform X1 [K11584]
PPP2R5D (113433356): serine\/threonine-protein phosphatase 2A 56 kDa regulatory subunit delta isoform isoform X1 [K11584]
PPP2R5C (113435010): serine\/threonine-protein phosphatase 2A 56 kDa regulatory subunit gamma isoform isoform X1 [K11584]
PPP2R5E (113435067): serine\/threonine-protein phosphatase 2A 56 kDa regulatory subunit epsilon isoform isoform X1 [K11584]
PPP2R5B (113447444): serine\/threonine-protein phosphatase 2A 56 kDa regulatory subunit beta isoform [K11584]
TNNI3 (113443669): troponin I, cardiac muscle [K12044]
TNNT2 (113444311): troponin T, cardiac muscle [K12045]
ACTC1 (113442836): actin, alpha cardiac muscle [K12314]
MYL3 (113451223): myosin light chain 3 [K12749]
MYL4 (113447402): myosin light chain 4 [K12750]
POPDC1 (113455357): blood vessel epicardial substance [K21108]
PIK3CG (113436774): phosphatidylinositol-4,5-bisphosphate 3-kinase catalytic subunit gamma [K21289; EC 2.7.1.153]
PIK3R5 (113433570): phosphoinositide-3-kinase regulatory subunit 5/6 [K21290]
PIK3R6 (113433571): phosphoinositide-3-kinase regulatory subunit 5/6 [K21290]
POPDC2 (113444448): popeye domain-containing protein 2 [K26206]
POPDC3 (113455358): popeye domain-containing protein 3 [K26207]

This pathway is Adrenergic signaling in cardiomyocytes - Pseudonaja textilis (eastern brown snake).
KEGG pathway ptex04261
Class: Organismal Systems > Circulatory system
